Purine salvage in Lentisphaera profundi SAORIC-696

Genome GCF_028728065.1 (Other_Bacteria); 2 of 5 orthologous groups present.

- XapA, Purine nucleoside phosphorylase (COG0005; EC 2.4.2.1): PQO03_RS21845 (WP_274153328.1, 251 aa)
- Apt, Adenine/guanine phosphoribosyltransferases (COG0503; EC 2.4.2.7): PQO03_RS02660 (WP_274150927.1, 172 aa)
Not found in this genome: DeoD (COG0813), HptA (COG0634), Hpt1 (COG2236)
